# Carotenoid biosynthesis - Corynebacterium falsenii
KEGG pathway cfn00906
Organism: Corynebacterium falsenii (Prokaryotes > Bacteria > Actinomycetota > Corynebacterium)
Genes are placed on KEGG's reference pathway by orthology. The organism may not use every step.
Class: Metabolism > Metabolism of terpenoids and polyketides

## Lycopene biosynthesis, geranylgeranyl-PP => lycopene (module M00097, complete in this genome)
Step 1: Geranylgeranyl diphosphate => Prephytoene diphosphate. 2 Geranylgeranyl diphosphate <=> Diphosphate + Prephytoene diphosphate (R02065, EC 2.5.1.32). Catalysed by 15-cis-phytoene synthase: CFAL_10300.
Step 2: Prephytoene diphosphate => 15-cis-Phytoene. Prephytoene diphosphate <=> Diphosphate + 15-cis-Phytoene (R04218, EC 2.5.1.32). Catalysed by 15-cis-phytoene synthase: CFAL_10300.
Step 3: 15-cis-Phytoene => 15,9'-dicis-Phytofluene. Reaction R09653. No gene is listed for this step.
Step 4: 15,9'-dicis-Phytofluene => 9,15,9'-tricis-zeta-Carotene. Reaction R09654. No gene is listed for this step.
Step 5: 9,15,9'-tricis-zeta-Carotene => 9,9'-dicis-zeta-Carotene. Reaction R09655. No gene is listed for this step.
Step 6: 9,9'-dicis-zeta-Carotene => 7,9,9'-tricis-Neurosporene. Reaction R09656. No gene is listed for this step.
Step 7: 7,9,9'-tricis-Neurosporene => 7,9,7',9'-tetracis-Lycopene. Reaction R09658. No gene is listed for this step.
Step 8: 7,9,7',9'-tetracis-Lycopene => Lycopene. Reaction R07512. No gene is listed for this step.
Step 9: From the product of step 2: 15-cis-Phytoene => all-trans-Phytofluene. 15-cis-Phytoene + Acceptor <=> all-trans-Phytofluene + Reduced acceptor (R09692, EC 1.3.99.28, 1.3.99.29, 1.3.99.31). Catalysed by phytoene desaturase: CFAL_04325.
Step 10: all-trans-Phytofluene => all-trans-zeta-Carotene. all-trans-Phytofluene + Acceptor <=> all-trans-zeta-Carotene + Reduced acceptor (R04787, EC 1.3.99.28, 1.3.99.29, 1.3.99.31). Catalysed by phytoene desaturase: CFAL_04325.
Step 11: all-trans-zeta-Carotene => all-trans-Neurosporene. all-trans-zeta-Carotene + Reduced acceptor + Oxygen <=> all-trans-Neurosporene + 2 H2O + Acceptor (R04798, EC 1.3.99.26, 1.3.99.28, 1.3.99.31). Catalysed by phytoene desaturase: CFAL_04325.
Step 12: all-trans-Neurosporene => Lycopene. all-trans-Neurosporene + Reduced acceptor + Oxygen <=> Lycopene + Acceptor + 2 H2O (R04800, EC 1.3.99.26, 1.3.99.31). Catalysed by phytoene desaturase: CFAL_04325.

## Zeaxanthin biosynthesis, lycopene => beta-carotene => zeaxanthin (module M01045, partly present)
Step 1: Lycopene <=> gamma-Carotene (R05341, EC 5.5.1.19). Catalysed by lycopene beta-cyclase: CFAL_05505.
Step 2: gamma-Carotene <=> beta-Carotene (R03824, EC 5.5.1.19). Catalysed by lycopene beta-cyclase: CFAL_05505.
Step 3: beta-Carotene => beta-Cryptoxanthin. Reaction R07558. No gene is listed for this step.
Step 4: beta-Cryptoxanthin => Zeaxanthin. Reaction R07559. No gene is listed for this step.

## Further reactions
* delta-Carotene <=> alpha-Carotene (R06962, EC 5.5.1.19). Catalysed by lycopene beta-cyclase: CFAL_05505.
* Prephytoene diphosphate => 15-cis-Phytoene. Prephytoene diphosphate <=> all-trans-Phytoene + Diphosphate (R07270, EC 2.5.1.32). Catalysed by 15-cis-phytoene synthase: CFAL_10300.
* all-trans-Neurosporene <=> beta-Zeacarotene (R04801, EC 5.5.1.19). Catalysed by lycopene beta-cyclase: CFAL_05505.
* beta-Zeacarotene <=> 7,8-Dihydro-beta-carotene (R07856, EC 5.5.1.19). Catalysed by lycopene beta-cyclase: CFAL_05505.

## Modules complete in this genome
* Lycopene biosynthesis, geranylgeranyl-PP => lycopene (M00097)
